Pathway: Protein processing in endoplasmic reticulum - Sulfurimonas lithotrophica
KEGG pathway sulg04141
Organism: Sulfurimonas lithotrophica (Prokaryotes > Bacteria > Campylobacterota > Sulfurimonas)
The steps and any description are KEGG's general ones. This genome's genes are matched to them by orthology.
Class: Genetic Information Processing > Folding, sorting and degradation

The endoplasmic reticulum (ER) is a subcellular organelle where proteins are folded with the help of lumenal chaperones. Newly synthesized peptides enter the ER via the sec61 pore and are glycosylated. Correctly folded proteins are packaged into transport vesicles that shuttle them to the Golgi complex. Misfolded proteins are retained within the ER lumen in complex with molecular chaperones. Proteins that are terminally misfolded bind to BiP and are directed toward degradation through the proteasome in a process called ER-associated degradation (ERAD). Accumulation of misfolded proteins in the ER causes ER stress and activates a signaling pathway called the unfolded protein response (UPR). In certain severe situations, however, the protective mechanisms activated by the UPR are not sufficient to restore normal ER function and cells die by apoptosis.

Genes:
htpG (FJR48_06935): molecular chaperone HtpG [K04079]
FJR48_04650: Hsp20/alpha crystallin family protein [K13993]
